Pathway: Non-homologous end-joining - Papilio machaon (common yellow swallowtail)
KEGG pathway pmac03450
Organism: Papilio machaon (common yellow swallowtail) (Eukaryotes > Animals > Insects > Lepidoptera)
The steps and any description are KEGG's general ones. This genome's genes are matched to them by orthology.
Class: Genetic Information Processing > Replication and repair

Genes:
* Irbp (106716600): X-ray repair cross-complementing protein 6 [K10884]
* 106713157: X-ray repair cross-complementing protein 5-like [K10885]
* 106708560: protein artemis-like [K10887; EC 3.1.-.-]
* DNAlig4 (106709251): DNA ligase 4 [K10777; EC 6.5.1.1]
* 106721594: DNA repair protein XRCC4-like [K10886]
* rad50 (106710525): DNA repair protein RAD50 [K10866; EC 3.6.-.-]
* mre11 (106709571): double-strand break repair protein MRE11 [K10865]
* Fen1 (106718676): flap endonuclease 1 [K04799; EC 3.1.-.-]
